Organism: Dokdonella koreensis DS-123. Proteins placed by automatic annotation (unreviewed entries).

Member: dTDP-4-dehydrorhamnose 3,5-epimerase (EC 5.1.3.13). Genes: I596_3142 (A0A167H693)
  dTDP-4-dehydro-6-deoxy-alpha-D-glucose = dTDP-4-dehydro-beta-L-rhamnose [RHEA:16969]
Member: dTDP-4-dehydrorhamnose reductase (EC 1.1.1.133). Genes: I596_3141 (A0A160DXT4)
  dTDP-beta-L-rhamnose + NADP(+) = dTDP-4-dehydro-beta-L-rhamnose + NADPH + H(+) [RHEA:21796]

Pathway: dTDP-L-rhamnose biosynthesis (carbohydrate biosynthesis) in Dokdonella koreensis DS-123.
